Glycine, serine and threonine metabolism - Endozoicomonas euniceicola
KEGG pathway eei00260
Organism: Endozoicomonas euniceicola (Prokaryotes > Bacteria > other Gammaproteobacteria > Endozoicomonas)
Genes are placed on KEGG's reference pathway by orthology. The organism may not use every step.
Class: Metabolism > Amino acid metabolism

Serine is derived from 3-phospho-D-glycerate, an intermediate of glycolysis, and glycine is derived from serine. Threonine is an essential amino acid, which animals cannot synthesize. In bacteria and plants, threonine is derived from aspartate.

Threonine biosynthesis, aspartate => homoserine => threonine (module M00018, complete in this genome):
Step 1: L-Aspartate => 4-Phospho-L-aspartate. ATP + L-Aspartate <=> ADP + 4-Phospho-L-aspartate (R00480, EC 2.7.2.4). Catalysed by aspartate kinase: NX720_22625.
Step 2: 4-Phospho-L-aspartate => L-Aspartate 4-semialdehyde. L-Aspartate 4-semialdehyde + Orthophosphate + NADP+ <=> 4-Phospho-L-aspartate + NADPH + H+ (R02291, EC 1.2.1.11). Catalysed by aspartate-semialdehyde dehydrogenase: NX720_00495, asd (NX720_00510).
Step 3: L-Aspartate 4-semialdehyde <=> L-Homoserine. L-Homoserine + NAD+ <=> L-Aspartate 4-semialdehyde + NADH + H+ (R01773, EC 1.1.1.3). Catalysed by homoserine dehydrogenase: NX720_22465. Alternatively: L-Homoserine + NADP+ <=> L-Aspartate 4-semialdehyde + NADPH + H+ (R01775, EC 1.1.1.3). Catalysed by homoserine dehydrogenase: NX720_22465.
Step 4: L-Homoserine => O-Phospho-L-homoserine. ATP + L-Homoserine <=> ADP + O-Phospho-L-homoserine (R01771, EC 2.7.1.39). Catalysed by homoserine kinase type II: NX720_10535.
Step 5: O-Phospho-L-homoserine => L-Threonine. O-Phospho-L-homoserine + H2O <=> L-Threonine + Orthophosphate (R01466, EC 4.2.3.1). Catalysed by threonine synthase: thrC (NX720_22460).

Serine biosynthesis, glycerate-3P => serine (module M00020, complete in this genome):
Step 1: 3-Phospho-D-glycerate <=> 3-Phosphonooxypyruvate. 3-Phospho-D-glycerate + NAD+ <=> 3-Phosphonooxypyruvate + NADH + H+ (R01513, EC 1.1.1.95). Catalysed by D-3-phosphoglycerate dehydrogenase / 2-oxoglutarate reductase: serA (NX720_09590).
Step 2: 3-Phosphonooxypyruvate <=> O-Phospho-L-serine. O-Phospho-L-serine + 2-Oxoglutarate <=> 3-Phosphonooxypyruvate + L-Glutamate (R04173, EC 2.6.1.52). Catalysed by phosphoserine aminotransferase: serC (NX720_22710).
Step 3: O-Phospho-L-serine => L-Serine. O-Phospho-L-serine + H2O <=> L-Serine + Orthophosphate (R00582, EC 3.1.3.3). Catalysed by phosphoserine phosphatase: serB (NX720_11280).

Glycine cleavage system (module M00621, complete in this genome):
Step 1: Glycine + Lipoylprotein <=> [Protein]-S8-aminomethyldihydrolipoyllysine + CO2 (R03425, EC 1.4.4.2). Catalysed by glycine cleavage system P protein (glycine dehydrogenase): gcvP (NX720_21790); glycine cleavage system P protein (glycine dehydrogenase) subunit 1: gcvPA (NX720_09085); glycine cleavage system P protein (glycine dehydrogenase) subunit 2: gcvPB (NX720_09090).
Step 2: [Protein]-S8-aminomethyldihydrolipoyllysine + Tetrahydrofolate <=> Dihydrolipoylprotein + 5,10-Methylenetetrahydrofolate + Ammonia (R04125, EC 2.1.2.10). Catalysed by glycine cleavage system T protein (aminomethyltransferase): gcvT (NX720_22135).
Step 3: Dihydrolipoylprotein => Lipoylprotein. Dihydrolipoylprotein + NAD+ <=> Lipoylprotein + NADH + H+ (R03815, EC 1.8.1.4). Catalysed by dihydrolipoyl dehydrogenase: lpdA (NX720_21465).
Step 4: From the substrate of step 2: Glycine + Tetrahydrofolate => Ammonia + 5,10-Methylenetetrahydrofolate. Glycine + Tetrahydrofolate + NAD+ <=> 5,10-Methylenetetrahydrofolate + Ammonia + CO2 + NADH + H+ (R01221, EC 1.4.1.27). Catalysed by glycine cleavage system P protein (glycine dehydrogenase): gcvP; glycine cleavage system P protein (glycine dehydrogenase) subunit 1: gcvPA; glycine cleavage system P protein (glycine dehydrogenase) subunit 2: gcvPB; dihydrolipoyl dehydrogenase: lpdA; glycine cleavage system T protein (aminomethyltransferase): gcvT; glycine cleavage system H protein: gcvH (NX720_08000).

Further reactions:
  Glycine <=> L-Serine. 5,10-Methylenetetrahydrofolate + Glycine + H2O <=> Tetrahydrofolate + L-Serine (R00945, EC 2.1.2.1). Catalysed by glycine hydroxymethyltransferase: NX720_14535.
  L-Serine => Pyruvate. L-Serine <=> Pyruvate + Ammonia (R00220, EC 4.3.1.17, 4.3.1.19). Catalysed by L-serine dehydratase: NX720_21785, NX720_23315; threonine dehydratase: ilvA (NX720_06660), NX720_23635.
  Glycine <=> L-2-Amino-3-oxobutanoic acid. Acetyl-CoA + Glycine <=> CoA + L-2-Amino-3-oxobutanoic acid (R00371, EC 2.3.1.29). Catalysed by glycine C-acetyltransferase: NX720_16370.
  Glycine <=> Glyoxylate. Glycine + 2-Oxoglutarate <=> Glyoxylate + L-Glutamate (R00372, EC 2.6.1.44). Catalysed by alanine-glyoxylate transaminase / serine-glyoxylate transaminase / serine-pyruvate transaminase: NX720_02075.
  L-Allothreonine => L-2-Amino-3-oxobutanoic acid. L-Allothreonine + NADP+ <=> L-2-Amino-3-oxobutanoic acid + NADPH + H+ (R10851, EC 1.1.1.381). Catalysed by 3-hydroxy acid dehydrogenase / malonic semialdehyde reductase: NX720_15150.
  L-Threonine => 2-Oxobutanoate. L-Threonine <=> 2-Oxobutanoate + Ammonia (R00996, EC 4.3.1.19). Catalysed by threonine dehydratase: ilvA, NX720_23635.
  L-Threonine => L-2-Amino-3-oxobutanoic acid. L-Threonine + NAD+ <=> L-2-Amino-3-oxobutanoic acid + NADH + H+ (R01465, EC 1.1.1.103). Catalysed by threonine 3-dehydrogenase: tdh (NX720_16365).
  L-Serine <=> Hydroxypyruvate. L-Serine + Pyruvate <=> Hydroxypyruvate + L-Alanine (R00585, EC 2.6.1.51). Catalysed by alanine-glyoxylate transaminase / serine-glyoxylate transaminase / serine-pyruvate transaminase: NX720_02075.
  L-Serine <=> Glycine. L-Serine + Glyoxylate <=> Hydroxypyruvate + Glycine (R00588, EC 2.6.1.45). Catalysed by alanine-glyoxylate transaminase / serine-glyoxylate transaminase / serine-pyruvate transaminase: NX720_02075.
  L-Serine => Phosphatidylserine. CDP-diacylglycerol + L-Serine <=> CMP + Phosphatidylserine (R01800, EC 2.7.8.8). Catalysed by CDP-diacylglycerol---serine O-phosphatidyltransferase: pssA (NX720_07915).
  L-Serine => L-Tryptophan. L-Serine + Indoleglycerol phosphate <=> L-Tryptophan + D-Glyceraldehyde 3-phosphate + H2O (R02722, EC 4.2.1.20). Catalysed by tryptophan synthase alpha chain: trpA (NX720_00450); tryptophan synthase beta chain: trpB (NX720_00455).
  D-Glycerate => 2-Phospho-D-glycerate. D-Glycerate + ATP <=> 2-Phospho-D-glycerate + ADP (R08572, EC 2.7.1.165). Catalysed by glycerate 2-kinase: NX720_20160.
  2-Phospho-D-glycerate <=> 3-Phospho-D-glycerate (R01518, EC 5.4.2.12). Catalysed by 2,3-bisphosphoglycerate-independent phosphoglycerate mutase: gpmM (NX720_07020).

Compounds on the reference map, across all species:
CO2; Ammonia; Pyruvate; Glycine; Glyoxylate; L-Aspartate; L-Serine; L-Tryptophan; L-Cysteine; Tetrahydrofolate; 2-Oxobutanoate; Choline; 5,10-Methylenetetrahydrofolate; Hydroxypyruvate; L-Threonine; 3-Phospho-D-glycerate; Sarcosine; D-Glycerate; L-Homoserine; Creatine; 5-Aminolevulinate; L-Aspartate 4-semialdehyde; Methylglyoxal; Betaine aldehyde; Guanidinoacetate; 2-Phospho-D-glycerate; Betaine; D-Serine; 1,3-Diaminopropane; O-Phospho-L-serine; N,N-Dimethylglycine; O-Phospho-L-homoserine; [Protein]-S8-aminomethyldihydrolipoyllysine; Aminoacetone; Lipoylprotein; L-Cystathionine; Phosphatidylserine; Dihydrolipoylprotein; 4-Phospho-L-aspartate; (R)-1-Aminopropan-2-ol; 3-Phosphonooxypyruvate; L-2,4-Diaminobutanoate; L-2-Amino-3-oxobutanoic acid; L-Allothreonine; Ectoine; N(gamma)-Acetyldiaminobutyrate; 5-Hydroxyectoine; N(alpha)-Acetyl-L-2,4-diaminobutyrate

Modules complete in this genome:
  Serine biosynthesis, glycerate-3P => serine (M00020)
  Threonine biosynthesis, aspartate => homoserine => threonine (M00018)
  Glycine cleavage system (M00621)

Related pathways:
  Glycolysis / Gluconeogenesis; Citrate cycle (TCA cycle); Purine metabolism; Alanine, aspartate and glutamate metabolism; Cysteine and methionine metabolism; Valine, leucine and isoleucine biosynthesis; Lysine biosynthesis; Arginine and proline metabolism; Cyanoamino acid metabolism; D-Amino acid metabolism; Glycerophospholipid metabolism; Sphingolipid metabolism; Pyruvate metabolism; Glyoxylate and dicarboxylate metabolism; Propanoate metabolism; Methane metabolism; Porphyrin metabolism; Sulfur metabolism
